1-deoxy-D-xylulose 5-phosphate biosynthesis in Streptomyces radiopugnans

Class: Metabolic intermediate biosynthesis. Proteins placed by automatic annotation (unreviewed entries).

Sub-pathway: 1-deoxy-D-xylulose 5-phosphate from D-glyceraldehyde 3-phosphate and pyruvate
Step 1 of 1: 1-deoxy-D-xylulose-5-phosphate synthase (EC 2.2.1.7). Genes: dxs (SAMN05216481_108156, A0A1H9G8Q9)
  D-glyceraldehyde 3-phosphate + pyruvate + H(+) = 1-deoxy-D-xylulose 5-phosphate + CO2 [RHEA:12605]
